# Starch and sucrose metabolism - Candidatus Moranella endobia PCIT
KEGG pathway men00500
Organism: Candidatus Moranella endobia PCIT (Prokaryotes > Bacteria > Enterobacteria > Moranella)
The steps and any description are KEGG's general ones. This genome's genes are matched to them by orthology.
Only part of this genome's gene assignments is listed here.
Class: Metabolism > Carbohydrate metabolism

## Reactions
D-Glucose 6-phosphate <=> D-Fructose 6-phosphate (R00771, EC 5.3.1.9). Catalysed by glucose-6-phosphate isomerase: pgi (MEPCIT_116).
